L-isoleucine biosynthesis in Natronogracilivirga saccharolytica

Class: Amino-acid biosynthesis. Proteins placed by automatic annotation (unreviewed entries).

Sub-pathway: 2-oxobutanoate from pyruvate
Step 1 of 3: (R)-citramalate synthase (EC 2.3.3.21). Genes: NATSA_08190 (A0A8J7RIZ2)
  pyruvate + acetyl-CoA + H2O = (3R)-citramalate + CoA + H(+) [RHEA:19045]

Sub-pathway: L-isoleucine from 2-oxobutanoate
Step 1 of 4: acetolactate synthase (EC 2.2.1.6). Genes: ilvB (NATSA_08175, A0A8J7RJZ6), ilvN (NATSA_08180, A0A8J7S965)
  2 pyruvate + H(+) = (2S)-2-acetolactate + CO2 [RHEA:25249]
Step 2 of 4: ketol-acid reductoisomerase (NADP(+)) (EC 1.1.1.86); ketol-acid reductoisomerase [NAD(P)(+)] (EC 1.1.1.383). Genes: ilvC (NATSA_08185, A0A8J7UWV1)
  (2R)-2,3-dihydroxy-3-methylbutanoate + NADP(+) = (2S)-2-acetolactate + NADPH + H(+) [RHEA:22068]
  (2R,3R)-2,3-dihydroxy-3-methylpentanoate + NADP(+) = (S)-2-ethyl-2-hydroxy-3-oxobutanoate + NADPH + H(+) [RHEA:13493]
Step 3 of 4: dihydroxy-acid dehydratase (EC 4.2.1.9). Genes: ilvD (NATSA_08165, A0A8J7UUQ2)
  (2R,3R)-2,3-dihydroxy-3-methylpentanoate = (S)-3-methyl-2-oxopentanoate + H2O [RHEA:27694]
  (2R)-2,3-dihydroxy-3-methylbutanoate = 3-methyl-2-oxobutanoate + H2O [RHEA:24809]
Step 4 of 4: branched-chain-amino-acid transaminase (EC 2.6.1.42). Genes: NATSA_07355 (A0A8J7RIN3)
  L-isoleucine + 2-oxoglutarate = (S)-3-methyl-2-oxopentanoate + L-glutamate [RHEA:24801]
  L-valine + 2-oxoglutarate = 3-methyl-2-oxobutanoate + L-glutamate [RHEA:24813]
  L-leucine + 2-oxoglutarate = 4-methyl-2-oxopentanoate + L-glutamate [RHEA:18321]
